Organism: Sapajus apella. Proteins placed by automatic annotation (unreviewed entries).

Member: glycine hydroxymethyltransferase (EC 2.1.2.1). Genes: SHMT1 (A0A6J3H4B6), SHMT2 (A0A6J3ITB8)
  (6R)-5,10-methylene-5,6,7,8-tetrahydrofolate + glycine + H2O = (6S)-5,6,7,8-tetrahydrofolate + L-serine [RHEA:15481]
Member: methylenetetrahydrofolate reductase (NADPH) (EC 1.5.1.53); methylenetetrahydrofolate reductase [NAD(P)H] (EC 1.5.1.20). Genes: MTHFR (A0A6J3JN41)
  (6S)-5-methyl-5,6,7,8-tetrahydrofolate + NADP(+) = (6R)-5,10-methylene-5,6,7,8-tetrahydrofolate + NADPH + H(+) [RHEA:19817]
Member: formate--tetrahydrofolate ligase (EC 6.3.4.3). Genes: MTHFD1L (A0A6J3G9N4)
  (6S)-5,6,7,8-tetrahydrofolate + formate + ATP = (6R)-10-formyltetrahydrofolate + ADP + phosphate [RHEA:20221]
Member: methenyltetrahydrofolate cyclohydrolase (EC 3.5.4.9); formate--tetrahydrofolate ligase (EC 6.3.4.3). Genes: MTHFD1 (A0A6J3F8G9)
  (6R)-5,10-methenyltetrahydrofolate + H2O = (6R)-10-formyltetrahydrofolate + H(+) [RHEA:23700]
  (6S)-5,6,7,8-tetrahydrofolate + formate + ATP = (6R)-10-formyltetrahydrofolate + ADP + phosphate [RHEA:20221]

Pathway: tetrahydrofolate interconversion (one-carbon metabolism) in Sapajus apella.
